Organism: Nocardia speluncae. Proteins placed by automatic annotation (unreviewed entries).

Sub-pathway: L-glutamate from L-proline
Step 1 of 2: proline dehydrogenase (EC 1.5.5.2). Genes: HGA13_13855 (A0A846XHL4)
  L-proline + a quinone = (S)-1-pyrroline-5-carboxylate + a quinol + H(+) [RHEA:23784]
Step 2 of 2: L-glutamate gamma-semialdehyde dehydrogenase (EC 1.2.1.88). Genes: pruA (HGA13_13860, A0A846XFE1)
  L-glutamate 5-semialdehyde + NAD(+) + H2O = L-glutamate + NADH + 2 H(+) [RHEA:30235]

Pathway: L-proline degradation into L-glutamate (amino-acid degradation) in Nocardia speluncae.
